L-serine biosynthesis in Parapusillimonas granuli

Class: Amino-acid biosynthesis. Proteins placed by automatic annotation (unreviewed entries).

Sub-pathway: L-serine from 3-phospho-D-glycerate
Step 2 of 3: phosphoserine transaminase (EC 2.6.1.52). Genes: serC (H0A72_12480, A0A853G6A1)
  O-phospho-L-serine + 2-oxoglutarate = 3-phosphooxypyruvate + L-glutamate [RHEA:14329]
  4-(phosphooxy)-L-threonine + 2-oxoglutarate = (R)-3-hydroxy-2-oxo-4-phosphooxybutanoate + L-glutamate [RHEA:16573]
Step 3 of 3: phosphoserine phosphatase (EC 3.1.3.3). Genes: serB (H0A72_20895, A0A853G355)
  O-phospho-L-serine + H2O = L-serine + phosphate [RHEA:21208]
  O-phospho-D-serine + H2O = D-serine + phosphate [RHEA:24873]
